Nucleotide salvage pathway in Prevotella melaninogenica D18
Subsystem of AGORA2 Prevotella melaninogenica D18, a genome-scale metabolic model of Prevotella melaninogenica D18, version 2.01. It holds 4 reactions and 5 genes.
Reactions are grouped by the subsystem they have in other AGORA2 strains.

1. Adenine Phosphoribosyltransferase (ADPT), EC 2.4.2.7, 2.4.2.8
   Adenine + 5-Phospho-alpha-D-ribose 1-diphosphate → AMP + Diphosphate  (cytoplasm)
   Genes: WP_004358902.1 or HMPREF0660_RS01180

2. Guanine Phosphoribosyltransferase (GUAPRT), EC 2.4.2.22, 2.4.2.7, 2.4.2.8
   Guanine + 5-Phospho-alpha-D-ribose 1-diphosphate → GMP + Diphosphate  (cytoplasm)
   Genes: HMPREF0660_RS07090

3. Hypoxanthine Phosphoribosyltransferase (Hypoxanthine) (HXPRT), EC 2.4.2.8
   Hypoxanthine + 5-Phospho-alpha-D-ribose 1-diphosphate → IMP + Diphosphate  (cytoplasm)
   Genes: HMPREF0660_RS07090

4. uracil phosphoribosyltransferase (UPPRT), EC 2.4.2.9
   5-Phospho-alpha-D-ribose 1-diphosphate + uracil → Diphosphate + UMP  (cytoplasm)
   Genes: (HMPREF0660_RS01795 or WP_004359078.1) and unknown gene